D-Amino acid metabolism - Actinomycetospora sp. NBC_00405
KEGG pathway acty00470
Organism: Actinomycetospora sp. NBC_00405 (Prokaryotes > Bacteria > Actinomycetota > Actinomycetospora)
The steps and any description are KEGG's general ones. This genome's genes are matched to them by orthology.
Class: Metabolism > Metabolism of other amino acids

[Reactions]
D-Arginine => 5-Guanidino-2-oxopentanoate. D-Arginine + Acceptor + H2O <=> 5-Guanidino-2-oxopentanoate + Ammonia + Reduced acceptor (R11018, EC 1.4.99.6). Catalysed by D-arginine dehydrogenase: OG774_03445.
cis-4-Hydroxy-D-proline => 1-Pyrroline-4-hydroxy-2-carboxylate. cis-4-Hydroxy-D-proline + Oxygen <=> 1-Pyrroline-4-hydroxy-2-carboxylate + Hydrogen peroxide (R04221, EC 1.4.3.3). Catalysed by D-amino-acid oxidase: OG774_02315.
D-Ornithine => 5-Amino-2-oxopentanoic acid. D-Ornithine + H2O + Oxygen <=> 5-Amino-2-oxopentanoic acid + Ammonia + Hydrogen peroxide (R02457, EC 1.4.3.3). Catalysed by D-amino-acid oxidase: OG774_02315.
D-Arginine => 5-Guanidino-2-oxopentanoate. D-Arginine + H2O + Oxygen <=> 5-Guanidino-2-oxopentanoate + Ammonia + Hydrogen peroxide (R02923, EC 1.4.3.3). Catalysed by D-amino-acid oxidase: OG774_02315.
L-Alanine <=> D-Alanine (R00401, EC 5.1.1.1). Catalysed by alanine racemase: alr (OG774_24870).
D-Alanine => D-Alanyl-D-alanine. ATP + 2 D-Alanine <=> ADP + Orthophosphate + D-Alanyl-D-alanine (R01150, EC 6.3.2.4). Catalysed by D-alanine-D-alanine ligase: OG774_10995, OG774_14555.
D-Glutamine => D-Glutamate. D-Glutamine + H2O <=> D-Glutamate + Ammonia (R01579, EC 3.5.1.2). Catalysed by glutaminase: glsA (OG774_23210), glsA (OG774_23215); phosphoribosylformylglycinamidine synthase subunit PurQ / glutaminase: purQ (OG774_22215).
D-Glutamate => UDP-N-acetylmuramoyl-L-alanyl-D-glutamate. ATP + UDP-N-acetylmuramoyl-L-alanine + D-Glutamate <=> ADP + Orthophosphate + UDP-N-acetylmuramoyl-L-alanyl-D-glutamate (R02783, EC 6.3.2.9). Catalysed by UDP-N-acetylmuramoylalanine--D-glutamate ligase: murD (OG774_03215).
L-Glutamate <=> D-Glutamate (R00260, EC 5.1.1.3). Catalysed by glutamate racemase: OG774_14845.
D-Phenylalanine => Phenylpyruvate. D-Phenylalanine + H2O + Quinone <=> Phenylpyruvate + Ammonia + Hydroquinone (R01374, EC 1.4.5.1). Catalysed by D-amino-acid dehydrogenase: OG774_01845.
D-Proline => 1-Pyrroline-2-carboxylate. D-Proline + Oxygen <=> 1-Pyrroline-2-carboxylate + Hydrogen peroxide (R02894, EC 1.4.3.3). Catalysed by D-amino-acid oxidase: OG774_02315.
LL-2,6-Diaminoheptanedioate <=> meso-2,6-Diaminoheptanedioate (R02735, EC 5.1.1.7). Catalysed by diaminopimelate epimerase: dapF (OG774_09850).
meso-2,6-Diaminoheptanedioate => L-Lysine. meso-2,6-Diaminoheptanedioate <=> L-Lysine + CO2 (R00451, EC 4.1.1.20). Catalysed by diaminopimelate decarboxylase: lysA (OG774_12045).
